Pentose phosphate pathway in Cryptosporangium phraense

Class: Carbohydrate degradation. Proteins placed by automatic annotation (unreviewed entries).

Sub-pathway: D-glyceraldehyde 3-phosphate and beta-D-fructose 6-phosphate from D-ribose 5-phosphate and D-xylulose 5-phosphate (non-oxidative stage)
Step 2 of 3: transaldolase (EC 2.2.1.2). Genes: tal (FL583_38190, A0A545AER4), tal (FL583_30500, A0A545AIV3)
  D-sedoheptulose 7-phosphate + D-glyceraldehyde 3-phosphate = D-erythrose 4-phosphate + beta-D-fructose 6-phosphate [RHEA:17053]

Sub-pathway: D-ribulose 5-phosphate from D-glucose 6-phosphate (oxidative stage)
Step 1 of 3: glucose-6-phosphate dehydrogenase (NADP(+)) (EC 1.1.1.49); glucose-6-phosphate dehydrogenase [NAD(P)(+)] (EC 1.1.1.363). Genes: zwf (FL583_30505, A0A545AIW5), zwf (FL583_21340, A0A545AP50), zwf (FL583_13140, A0A545ASX5)
  D-glucose 6-phosphate + NADP(+) = 6-phospho-D-glucono-1,5-lactone + NADPH + H(+) [RHEA:15841]
Step 2 of 3: 6-phosphogluconolactonase (EC 3.1.1.31). Genes: pgl (FL583_30515, A0A545AKI2)
  6-phospho-D-glucono-1,5-lactone + H2O = 6-phospho-D-gluconate + H(+) [RHEA:12556]
Step 3 of 3: phosphogluconate dehydrogenase (NADP(+)-dependent, decarboxylating) (EC 1.1.1.44). Genes: gndA (FL583_27915, A0A545AKK8)
  6-phospho-D-gluconate + NADP(+) = D-ribulose 5-phosphate + CO2 + NADPH [RHEA:10116]
